Organism: Hordeum vulgare
Source: MapMan bin assignment (PLAZA 5.0)

Genes assigned to this bin (3):
- Horvu_MOREX_2H01G230100
- Horvu_MOREX_4H01G428300
- Horvu_MOREX_5H01G504600

MapMan bin: Chromatin organisation > DNA methylation > RNA-directed DNA methylation (RdDM) pathway > DNA methylation accessory complex (DDR) > component DRD1
Identifier: 12.5.1.14.1
Parent bin: Chromatin organisation > DNA methylation > RNA-directed DNA methylation (RdDM) pathway > DNA methylation accessory complex (DDR)
